FMN biosynthesis in Nocardioides mesophilus

Class: Cofactor biosynthesis. Proteins placed by automatic annotation (unreviewed entries).

Sub-pathway: FMN from riboflavin (ATP route)
Step 1 of 1: riboflavin kinase (EC 2.7.1.26); FAD synthase (EC 2.7.7.2). Genes: H9L09_17185 (A0A7G9RHP9)
  riboflavin + ATP = FMN + ADP + H(+) [RHEA:14357]
  FMN + ATP + H(+) = FAD + diphosphate [RHEA:17237]
